Pathway: Porphyrin metabolism - Plasmodium vivax
KEGG pathway pvx00860
Organism: Plasmodium vivax (Eukaryotes > Protists > Alveolates > Apicomplexans)
Genes are placed on KEGG's reference pathway by orthology. The organism may not use every step.
Class: Metabolism > Metabolism of cofactors and vitamins

Porphyrins are a group of chemical compounds with the backbone ring structure consisting of four linked pyrrole units. Metal complexes of porphyrins, as well as those of corrinoids with the one-carbon shorter ring structure, play important biological roles. They include iron-containing heme, magnesium-containing chlorophyll, nickel-containing coenzyme F430 and cobalt-containing cobamide (such as vitamin B12 coenzyme) as shown in this map.

Heme biosynthesis, plants and bacteria, glutamate => heme (module M00121, partly present)
(1) L-Glutamate => L-Glutamyl-tRNA(Glu). tRNA(Glu) + L-Glutamate + ATP <=> L-Glutamyl-tRNA(Glu) + Diphosphate + AMP (R05578, EC 6.1.1.17). Catalysed by glutamyl-tRNA synthetase: PVX_083355, PVX_114835.
(2) L-Glutamyl-tRNA(Glu) => (S)-4-Amino-5-oxopentanoate. Reaction R04109. No gene is listed for this step.
(3) (S)-4-Amino-5-oxopentanoate => 5-Aminolevulinate. Reaction R02272. No gene is listed for this step.
(4) 5-Aminolevulinate => Porphobilinogen. 2 5-Aminolevulinate <=> Porphobilinogen + 2 H2O (R00036, EC 4.2.1.24). Catalysed by porphobilinogen synthase: PVX_118480.
(5) Porphobilinogen => Hydroxymethylbilane. 4 Porphobilinogen + H2O <=> Hydroxymethylbilane + 4 Ammonia (R00084, EC 2.5.1.61). Catalysed by hydroxymethylbilane synthase: PVX_084510.
(6) Hydroxymethylbilane => Uroporphyrinogen III. Reaction R03165. No gene is listed for this step.
(7) Uroporphyrinogen III => Coproporphyrinogen III. Uroporphyrinogen III <=> Coproporphyrinogen III + 4 CO2 (R03197, EC 4.1.1.37). Catalysed by uroporphyrinogen decarboxylase: PVX_113530.
(8) Coproporphyrinogen III => Protoporphyrinogen IX. Coproporphyrinogen III + Oxygen <=> Protoporphyrinogen IX + 2 CO2 + 2 H2O (R03220, EC 1.3.3.3). Catalysed by coproporphyrinogen III oxidase: PVX_092725.
(9) Protoporphyrinogen IX => Protoporphyrin. Protoporphyrinogen IX + 3 Oxygen <=> Protoporphyrin + 3 Hydrogen peroxide (R03222, EC 1.3.3.4). Catalysed by protoporphyrinogen/coproporphyrinogen III oxidase: PVX_111315.
(10) Protoporphyrin => Heme. Protoporphyrin + Fe2+ <=> Heme + 2 H+ (R00310, EC 4.98.1.1). Catalysed by protoporphyrin/coproporphyrin ferrochelatase: PVX_115205.

Heme biosynthesis, bacteria, glutamyl-tRNA => coproporphyrin III => heme (module M00926, partly present)
(1) L-Glutamyl-tRNA(Glu) => (S)-4-Amino-5-oxopentanoate. Reaction R04109. No gene is listed for this step.
(2) (S)-4-Amino-5-oxopentanoate => 5-Aminolevulinate. Reaction R02272. No gene is listed for this step.
(3) 5-Aminolevulinate => Porphobilinogen. Reaction R00036 (PVX_118480), as in step 4 of module M00121.
(4) Porphobilinogen => Hydroxymethylbilane. Reaction R00084 (PVX_084510), as in step 5 of module M00121.
(5) Hydroxymethylbilane => Uroporphyrinogen III. Reaction R03165. No gene is listed for this step.
(6) Uroporphyrinogen III => Coproporphyrinogen III. Reaction R03197 (PVX_113530), as in step 7 of module M00121.
(7) Coproporphyrinogen III => Coproporphyrin III. Coproporphyrinogen III + 3 Oxygen <=> Coproporphyrin III + 3 Hydrogen peroxide (R04178, EC 1.3.3.15). Catalysed by protoporphyrinogen/coproporphyrinogen III oxidase: PVX_111315.
(8) Coproporphyrin III => Fe-coproporphyrin III. Fe-coproporphyrin III + 2 H+ <=> Coproporphyrin III + Fe2+ (R11329, EC 4.99.1.9). Catalysed by protoporphyrin/coproporphyrin ferrochelatase: PVX_115205.
(9) Fe-coproporphyrin III => Heme. Reaction R11522. No gene is listed for this step.

Further reactions
- Glycine => 5-Aminolevulinate. Succinyl-CoA + Glycine <=> 5-Aminolevulinate + CoA + CO2 (R00830, EC 2.3.1.37). Catalysed by 5-aminolevulinate synthase: PVX_101195.
- Uroporphyrinogen I => Coproporphyrinogen I. Uroporphyrinogen I <=> Coproporphyrinogen I + 4 CO2 (R04972, EC 4.1.1.37). Catalysed by uroporphyrinogen decarboxylase: PVX_113530.
- Heme => Cytochrome c. Cytochrome c <=> Apocytochrome c + Heme (R02480, EC 4.4.1.17). Catalysed by cytochrome c heme-lyase: PVX_084225, PVX_123860.
- Heme => Heme O. Heme + H2O + trans,trans-Farnesyl diphosphate <=> Heme O + Diphosphate (R07411, EC 2.5.1.141). Catalysed by heme o synthase: PVX_080280.
- Heme O => Heme A. Heme O + H2O + 2 Acceptor <=> Heme A + 2 Reduced acceptor (R07412, EC 1.17.99.9). Catalysed by heme a synthase: PVX_084785.

Compounds on the reference map, across all species
L-Glutamate; Heme; Glycine; L-Threonine; Cobamide coenzyme; 5-Aminolevulinate; Bilirubin; Biliverdin; Cytochrome c; Cob(II)alamin; Siroheme; Cob(I)alamin; Porphobilinogen; Aquacob(III)alamin; Hydroxymethylbilane; Uroporphyrinogen III; Protoporphyrinogen IX; Hemoglobin; Chlorophyllide; Protoporphyrin; Precorrin 2; Uroporphyrin III; 4,5-Dioxopentanoate; Cyanocobalamin; Protochlorophyllide; L-Glutamyl-tRNA(Glu); Transferrin[Fe(II)]2; Dimethylbenzimidazole; Transferrin[Fe(III)]2; (R)-1-Aminopropan-2-ol; Coproporphyrinogen III; Aminoimidazole ribotide; Magnesium protoporphyrin; (S)-4-Amino-5-oxopentanoate; D-1-Aminopropan-2-ol O-phosphate; Magnesium protoporphyrin monomethyl ester; N1-(5-Phospho-alpha-D-ribosyl)-5,6-dimethylbenzimidazole; Chlorophyll a; Chlorophyll b; Uroporphyrinogen I; Uroporphyrin I; Coproporphyrinogen I; Coproporphyrin I; Coproporphyrin III; Precorrin 3A; Cobyrinate; Cobinamide; alpha-Ribazole; Coenzyme F430; Sirohydrochlorin; Apoferritin; Apotransferrin; Oxyhemoglobin; Myoglobin; Cytochrome a; Catalase; Peroxidase; (3Z)-Phycocyanobilin; Bilirubin beta-diglucuronide; L-Urobilinogen; I-Urobilinogen; D-Urobilinogen; L-Urobilin; Urobilin; D-Urobilin; Pheophytin a; Bacteriopheophytin; (3Z)-Phycoerythrobilin; (3Z)-Phytochromobilin; Precorrin 6Y; Precorrin 6X; Hydrogenobyrinate; Precorrin 3B; Precorrin 4; Precorrin 8X; Precorrin 5; Hydrogenobyrinate a,c diamide; Cob(II)yrinate a,c diamide; Cob(I)yrinate a,c diamide; Adenosyl cobyrinate a,c diamide; Adenosyl cobyrinate hexaamide; Adenosyl cobinamide; Adenosyl cobinamide phosphate; Adenosine-GDP-cobinamide; Bacteriochlorophyll a; Bacteriochlorophyll b; Cobalt-sirohydrochlorin; Cobalt-precorrin 4; Cobalt-precorrin 6; Cobalt-dihydro-precorrin 6; Cobalt-precorrin 8; 15,16-Dihydrobiliverdin; 13(1)-Hydroxy-magnesium-protoporphyrin IX 13-monomethyl ester; 13(1)-Oxo-magnesium-protoporphyrin IX 13-monomethyl ester; Divinylprotochlorophyllide; Divinyl chlorophyllide a; Divinylchlorophyll a; Zn-Bacteriochlorophyll a; L-Threonine O-3-phosphate; Fe2+; Fe3+; Heme A; Heme O; Cobalt-precorrin 5A; Cobalt-precorrin 5B; Cobalt-precorrin 7; 7(1)-Hydroxychlorophyllide a; Chlorophyllide b; Cobalt-factor III; Pheophorbide a; Red chlorophyll catabolite; Pyropheophorbide a; Primary fluorescent chlorophyll catabolite; 7(1)-Hydroxychlorophyll a; 3-Vinylbacteriochlorophyllide a; 3-Hydroxyethylbacteriochlorophyllide a; 3-Hydroxyethylchlorophyllide a; Bacteriochlorophyllide a; Bacteriochlorophyllide b; 8-Ethyl-12-methyl-3-vinylbacteriochlorophyllide d; Bacteriochlorophyllide d; Bacteriochlorophyllide c; Bacteriochlorophyll d; Bacteriochlorophyll c; Ferritin; 5-Oxo-delta-bilirubin; Geranylgeranyl bacteriochlorophyllide a; Fe-coproporphyrin III; 8,12-Diethyl-3-vinylbacteriochlorophyllide d; 12-Ethyl-8-propyl-3-vinylbacteriochlorophyllide d; 12-Ethyl-8-isobutyl-3-vinylbacteriochlorophyllide d; 8-Ethyl-12-methylbacteriochlorophyllide d; 8,12-Diethylbacteriochlorophyllide d; 12-Ethyl-8-propylbacteriochlorophyllide d; 12-Ethyl-8-isobutylbacteriochlorophyllide d; Geranylgeranyl bacteriochlorophyllide b; Nickel-sirohydrochlorin; Nickel-sirohydrochlorin a,c-diamide; 15,17(3)-Seco-F430-17(3)-acid; Bacteriochlorophyllide e; Biliverdin-IX-delta; Biliverdin-IX-beta; 5-Hydroxybenzimidazole; 12,18-Didecarboxysiroheme; Dihydro-heme d1; Heme d1; 5-Methoxybenzimidazole; 5-Methoxy-6-methylbenzimidazole

Related pathways
- Purine metabolism; Alanine, aspartate and glutamate metabolism; Glycine, serine and threonine metabolism; Riboflavin metabolism
